A KEGG organism pathway
Organism: Aerosticca soli (Prokaryotes > Bacteria > other Gammaproteobacteria > Aerosticca)
Derived from the reference map by orthology, which does not show that the pathway is active here.
Only part of this genome's gene assignments is listed here.

[Reaction sequence 1]
Step 1: 5-Phospho-alpha-D-ribose 1-diphosphate + L-Glutamine => 5-Phosphoribosylamine. 5-Phosphoribosylamine + Diphosphate + L-Glutamate <=> L-Glutamine + 5-Phospho-alpha-D-ribose 1-diphosphate + H2O (R01072, EC 2.4.2.14). Catalysed by amidophosphoribosyltransferase: ALSL_1549.
Step 2: 5-Phosphoribosylamine => 5'-Phosphoribosylglycinamide. ATP + 5-Phosphoribosylamine + Glycine <=> ADP + Orthophosphate + 5'-Phosphoribosylglycinamide (R04144, EC 6.3.4.13). Catalysed by phosphoribosylamine---glycine ligase: ALSL_0179.
Step 3: 5'-Phosphoribosylglycinamide => 5'-Phosphoribosyl-N-formylglycinamide. 10-Formyltetrahydrofolate + 5'-Phosphoribosylglycinamide <=> Tetrahydrofolate + 5'-Phosphoribosyl-N-formylglycinamide (R04325, EC 2.1.2.2). Catalysed by phosphoribosylglycinamide formyltransferase 1: ALSL_0839. Alternatively: Formate + ATP + 5'-Phosphoribosylglycinamide <=> ADP + Orthophosphate + 5'-Phosphoribosyl-N-formylglycinamide (R06974, EC 6.3.1.21). Catalysed by phosphoribosylglycinamide formyltransferase 2: ALSL_1020.
Step 4: 5'-Phosphoribosyl-N-formylglycinamide => 2-(Formamido)-N1-(5'-phosphoribosyl)acetamidine. ATP + 5'-Phosphoribosyl-N-formylglycinamide + L-Glutamine + H2O <=> ADP + Orthophosphate + 2-(Formamido)-N1-(5'-phosphoribosyl)acetamidine + L-Glutamate (R04463, EC 6.3.5.3). Catalysed by phosphoribosylformylglycinamidine synthase: ALSL_1732.
Step 5: 2-(Formamido)-N1-(5'-phosphoribosyl)acetamidine => Aminoimidazole ribotide. ATP + 2-(Formamido)-N1-(5'-phosphoribosyl)acetamidine <=> ADP + Orthophosphate + Aminoimidazole ribotide (R04208, EC 6.3.3.1). Catalysed by phosphoribosylformylglycinamidine cyclo-ligase: ALSL_0840.
Step 6: Aminoimidazole ribotide => 5-Carboxyamino-1-(5-phospho-D-ribosyl)imidazole. ATP + Aminoimidazole ribotide + HCO3- <=> ADP + Orthophosphate + 5-Carboxyamino-1-(5-phospho-D-ribosyl)imidazole (R07404, EC 6.3.4.18). Catalysed by 5-(carboxyamino)imidazole ribonucleotide synthase: ALSL_1417.
Step 7: 5-Carboxyamino-1-(5-phospho-D-ribosyl)imidazole <=> 1-(5-Phospho-D-ribosyl)-5-amino-4-imidazolecarboxylate (R07405, EC 5.4.99.18). Catalysed by 5-(carboxyamino)imidazole ribonucleotide mutase: ALSL_1418.
Step 8: 1-(5-Phospho-D-ribosyl)-5-amino-4-imidazolecarboxylate <=> 1-(5'-Phosphoribosyl)-5-amino-4-(N-succinocarboxamide)-imidazole. ATP + 1-(5-Phospho-D-ribosyl)-5-amino-4-imidazolecarboxylate + L-Aspartate <=> ADP + Orthophosphate + 1-(5'-Phosphoribosyl)-5-amino-4-(N-succinocarboxamide)-imidazole (R04591, EC 6.3.2.6). Catalysed by phosphoribosylaminoimidazole-succinocarboxamide synthase: ALSL_2208.
Step 9: 1-(5'-Phosphoribosyl)-5-amino-4-(N-succinocarboxamide)-imidazole <=> 1-(5'-Phosphoribosyl)-5-amino-4-imidazolecarboxamide. 1-(5'-Phosphoribosyl)-5-amino-4-(N-succinocarboxamide)-imidazole <=> Fumarate + 1-(5'-Phosphoribosyl)-5-amino-4-imidazolecarboxamide (R04559, EC 4.3.2.2). Catalysed by adenylosuccinate lyase: ALSL_0641.
Step 10: 1-(5'-Phosphoribosyl)-5-amino-4-imidazolecarboxamide => 1-(5'-Phosphoribosyl)-5-formamido-4-imidazolecarboxamide. 10-Formyltetrahydrofolate + 1-(5'-Phosphoribosyl)-5-amino-4-imidazolecarboxamide <=> Tetrahydrofolate + 1-(5'-Phosphoribosyl)-5-formamido-4-imidazolecarboxamide (R04560, EC 2.1.2.3). Catalysed by phosphoribosylaminoimidazolecarboxamide formyltransferase / IMP cyclohydrolase: ALSL_0137.
Step 11: 1-(5'-Phosphoribosyl)-5-formamido-4-imidazolecarboxamide <=> IMP. IMP + H2O <=> 1-(5'-Phosphoribosyl)-5-formamido-4-imidazolecarboxamide (R01127, EC 3.5.4.10). Catalysed by phosphoribosylaminoimidazolecarboxamide formyltransferase / IMP cyclohydrolase: ALSL_0137.

[Reaction sequence 2]
Step 1: IMP => Xanthosine 5'-phosphate. IMP + NAD+ + H2O <=> Xanthosine 5'-phosphate + NADH + H+ (R01130, EC 1.1.1.205). Catalysed by IMP dehydrogenase: ALSL_1520.
Step 2: Xanthosine 5'-phosphate => GMP. ATP + Xanthosine 5'-phosphate + Ammonia <=> AMP + Diphosphate + GMP (R01230, EC 6.3.5.2). Catalysed by GMP synthase (glutamine-hydrolysing): ALSL_0091, ALSL_1519. Alternatively: ATP + Xanthosine 5'-phosphate + L-Glutamine + H2O <=> AMP + Diphosphate + GMP + L-Glutamate (R01231, EC 6.3.5.2). Catalysed by GMP synthase (glutamine-hydrolysing): ALSL_0091, ALSL_1519.
Step 3: GMP <=> GDP. ATP + GMP <=> ADP + GDP (R00332, EC 2.7.4.8). Catalysed by guanylate kinase: ALSL_0646.
Step 4: GDP <=> GTP. ATP + GDP <=> ADP + GTP (R00330, EC 2.7.4.6). Catalysed by nucleoside-diphosphate kinase: ALSL_1530.

[Reaction sequence 3]
Step 1: IMP => N6-(1,2-Dicarboxyethyl)-AMP. GTP + IMP + L-Aspartate <=> GDP + Orthophosphate + N6-(1,2-Dicarboxyethyl)-AMP (R01135, EC 6.3.4.4). Catalysed by adenylosuccinate synthase: ALSL_1995.
Step 2: N6-(1,2-Dicarboxyethyl)-AMP => AMP. N6-(1,2-Dicarboxyethyl)-AMP <=> Fumarate + AMP (R01083, EC 4.3.2.2). Catalysed by adenylosuccinate lyase: ALSL_0641.
Step 3: AMP <=> ADP. ATP + AMP <=> 2 ADP (R00127, EC 2.7.4.3). Catalysed by adenylate kinase: ALSL_2102.
Step 4: ADP <=> ATP. ATP + NDP <=> ADP + Nucleoside triphosphate (R00331, EC 2.7.4.6). Catalysed by nucleoside-diphosphate kinase: ALSL_1530.

[Reaction sequence 4]
Step 1: ADP => dADP. dADP + Thioredoxin disulfide + H2O <=> Thioredoxin + ADP (R02017, EC 1.17.4.1). Catalysed by ribonucleoside-diphosphate reductase alpha chain: ALSL_2216.
Step 2: dADP <=> dATP. ATP + dADP <=> ADP + dATP (R01137, EC 2.7.4.6). Catalysed by nucleoside-diphosphate kinase: ALSL_1530.
Step 3: New starting compound: GDP => dGDP. dGDP + Thioredoxin disulfide + H2O <=> GDP + Thioredoxin (R02019, EC 1.17.4.1). Catalysed by ribonucleoside-diphosphate reductase alpha chain: ALSL_2216.
Step 4: dGDP <=> dGTP. ATP + dGDP <=> ADP + dGTP (R01857, EC 2.7.4.6). Catalysed by nucleoside-diphosphate kinase: ALSL_1530.
Step 5: New starting compound: CDP => dCDP. dCDP + Thioredoxin disulfide + H2O <=> Thioredoxin + CDP (R02024, EC 1.17.4.1). Catalysed by ribonucleoside-diphosphate reductase alpha chain: ALSL_2216.
Step 6: dCDP => dCTP. ATP + dCDP <=> ADP + dCTP (R02326, EC 2.7.4.6). Catalysed by nucleoside-diphosphate kinase: ALSL_1530.
Step 7: New starting compound: UDP => dUDP. dUDP + Thioredoxin disulfide + H2O <=> Thioredoxin + UDP (R02018, EC 1.17.4.1). Catalysed by ribonucleoside-diphosphate reductase alpha chain: ALSL_2216.
Step 8: dUDP => dUTP. ATP + dUDP <=> ADP + dUTP (R02331, EC 2.7.4.6). Catalysed by nucleoside-diphosphate kinase: ALSL_1530.

[Further reactions]
* IMP => Inosine. IMP + H2O <=> Inosine + Orthophosphate (R01126, EC 3.1.3.5). Catalysed by 5'-nucleotidase: ALSL_1592; 5'/3'-nucleotidase: ALSL_1986.
* AMP => Adenosine. AMP + H2O <=> Adenosine + Orthophosphate (R00183, EC 3.1.3.5). Catalysed by 5'-nucleotidase: ALSL_1592; 5'/3'-nucleotidase: ALSL_1986.
* GMP => Guanosine. GMP + H2O <=> Guanosine + Orthophosphate (R01227, EC 3.1.3.5). Catalysed by 5'-nucleotidase: ALSL_1592; 5'/3'-nucleotidase: ALSL_1986.
* D-Ribose 5-phosphate => 5-Phospho-alpha-D-ribose 1-diphosphate. ATP + D-Ribose 5-phosphate <=> AMP + 5-Phospho-alpha-D-ribose 1-diphosphate (R01049, EC 2.7.6.1). Catalysed by ribose-phosphate pyrophosphokinase: ALSL_1347.
* 1-(5'-Phosphoribosyl)-5-amino-4-imidazolecarboxamide <=> 5-Amino-4-imidazolecarboxyamide. 1-(5'-Phosphoribosyl)-5-amino-4-imidazolecarboxamide + Diphosphate <=> 5-Amino-4-imidazolecarboxyamide + 5-Phospho-alpha-D-ribose 1-diphosphate (R04378, EC 2.4.2.7). Catalysed by adenine phosphoribosyltransferase: ALSL_0269.
* AMP => Adenine. AMP + H2O <=> Adenine + D-Ribose 5-phosphate (R00182, EC 3.2.2.4). Catalysed by pyrimidine/purine-5'-nucleotide nucleosidase: ALSL_1704.
* Hypoxanthine => IMP. IMP + Diphosphate <=> Hypoxanthine + 5-Phospho-alpha-D-ribose 1-diphosphate (R01132, EC 2.4.2.8). Catalysed by hypoxanthine phosphoribosyltransferase: ALSL_1162.
* dAMP <=> dADP. ATP + dAMP <=> ADP + dADP (R01547, EC 2.7.4.3). Catalysed by adenylate kinase: ALSL_2102.
* dAMP <=> Deoxyadenosine. dAMP + H2O <=> Deoxyadenosine + Orthophosphate (R02088, EC 3.1.3.5). Catalysed by 5'-nucleotidase: ALSL_1592; 5'/3'-nucleotidase: ALSL_1986.
* AMP <=> Adenine. AMP + Diphosphate <=> Adenine + 5-Phospho-alpha-D-ribose 1-diphosphate (R00190, EC 2.4.2.7). Catalysed by adenine phosphoribosyltransferase: ALSL_0269.
* Adenosine <=> AMP. ATP + Adenosine <=> ADP + AMP (R00185, EC 2.7.1.20). Catalysed by adenosine kinase: ALSL_0847.
* Xanthine => Xanthosine 5'-phosphate. Xanthosine 5'-phosphate + Diphosphate <=> Xanthine + 5-Phospho-alpha-D-ribose 1-diphosphate (R02142, EC 2.4.2.8). Catalysed by hypoxanthine phosphoribosyltransferase: ALSL_1162.
* Xanthosine 5'-phosphate => Xanthosine. Xanthosine 5'-phosphate + H2O <=> Xanthosine + Orthophosphate (R02719, EC 3.1.3.5). Catalysed by 5'-nucleotidase: ALSL_1592; 5'/3'-nucleotidase: ALSL_1986.
* P1,P4-Bis(5'-adenosyl)tetraphosphate => ADP. P1,P4-Bis(5'-adenosyl)tetraphosphate + H2O <=> 2 ADP (R00125, EC 3.6.1.41). Catalysed by bis(5'-nucleosyl)-tetraphosphatase (symmetrical): ALSL_2325.
* ATP => AMP. ATP + H2O <=> AMP + Diphosphate (R00087, EC 3.6.1.9). Catalysed by nucleoside triphosphate diphosphatase: ALSL_1721.
* ATP => 3',5'-Cyclic AMP. ATP <=> 3',5'-Cyclic AMP + Diphosphate (R00089, EC 4.6.1.1). Catalysed by adenylate cyclase: ALSL_1160.
* Guanine => GMP. GMP + Diphosphate <=> Guanine + 5-Phospho-alpha-D-ribose 1-diphosphate (R01229, EC 2.4.2.8). Catalysed by hypoxanthine phosphoribosyltransferase: ALSL_1162.
* dGTP => dGMP. dGTP + H2O <=> dGMP + Diphosphate (R01855, EC 3.6.1.-). Catalysed by XTP/dITP diphosphohydrolase: ALSL_0643.
* dGMP <=> Deoxyguanosine. dGMP + H2O <=> Deoxyguanosine + Orthophosphate (R01968, EC 3.1.3.5). Catalysed by 5'-nucleotidase: ALSL_1592; 5'/3'-nucleotidase: ALSL_1986.
* dGMP <=> dGDP. ATP + dGMP <=> ADP + dGDP (R02090, EC 2.7.4.8). Catalysed by guanylate kinase: ALSL_0646.
* N6-Succino-2-amino-2'-deoxyadenylate => dZMP. N6-Succino-2-amino-2'-deoxyadenylate <=> dZMP + Fumarate (R12851, EC 4.3.2.2). Catalysed by adenylosuccinate lyase: ALSL_0641.
* dZMP => dZDP. dZMP + ATP <=> dZDP + ADP (R12852, EC 2.7.4.8). Catalysed by guanylate kinase: ALSL_0646.
* dZDP => dZTP. dZDP + ATP <=> dZTP + ADP (R12853, EC 2.7.4.6). Catalysed by nucleoside-diphosphate kinase: ALSL_1530.
* GTP => GMP. GTP + H2O <=> GMP + Diphosphate (R00426, EC 3.6.1.9). Catalysed by nucleoside triphosphate diphosphatase: ALSL_1721.
* GTP => Guanosine 3'-diphosphate 5'-triphosphate. ATP + GTP <=> AMP + Guanosine 3'-diphosphate 5'-triphosphate (R00429, EC 2.7.6.5). Catalysed by GTP pyrophosphokinase: ALSL_0288; GTP diphosphokinase / guanosine-3',5'-bis(diphosphate) 3'-diphosphatase: ALSL_0654.
* Guanosine 3'-diphosphate 5'-triphosphate <=> Guanosine 3',5'-bis(diphosphate). Guanosine 3'-diphosphate 5'-triphosphate + H2O <=> Guanosine 3',5'-bis(diphosphate) + Orthophosphate (R03409, EC 3.6.1.11, 3.6.1.40). Catalysed by exopolyphosphatase / guanosine-5'-triphosphate,3'-diphosphate pyrophosphatase: ALSL_1353.
* Guanosine 3',5'-bis(diphosphate) <=> GDP. Guanosine 3',5'-bis(diphosphate) + H2O <=> GDP + Diphosphate (R00336, EC 3.1.7.2). Catalysed by GTP diphosphokinase / guanosine-3',5'-bis(diphosphate) 3'-diphosphatase: ALSL_0654.
* GTP => 3',5'-Cyclic GMP. GTP <=> 3',5'-Cyclic GMP + Diphosphate (R00434, EC 4.6.1.1). Catalysed by adenylate cyclase: ALSL_1160.
* IDP <=> ITP. ATP + IDP <=> ADP + ITP (R00722, EC 2.7.4.6). Catalysed by nucleoside-diphosphate kinase: ALSL_1530.
* ITP => IMP. ITP + H2O <=> IMP + Diphosphate (R00720, EC 3.6.1.66). Catalysed by XTP/dITP diphosphohydrolase: ALSL_0643; nucleoside triphosphate diphosphatase: ALSL_1721.
* ADP-ribose => D-Ribose 5-phosphate. ADP-ribose + H2O <=> AMP + D-Ribose 5-phosphate (R01054, EC 3.6.1.13, 3.6.1.-). Catalysed by ADP-ribose diphosphatase: ALSL_2198; ADP compounds hydrolase: ALSL_0908.
* alpha-D-Ribose 1-phosphate <=> D-Ribose 5-phosphate (R01057, EC 5.4.2.2). Catalysed by phosphomannomutase / phosphoglucomutase: ALSL_0070.
* XTP => Xanthosine 5'-phosphate. XTP + H2O <=> Xanthosine 5'-phosphate + Diphosphate (R02720, EC 3.6.1.66). Catalysed by XTP/dITP diphosphohydrolase: ALSL_0643.
* dIDP <=> dITP. ATP + dIDP <=> ADP + dITP (R03530, EC 2.7.4.6). Catalysed by nucleoside-diphosphate kinase: ALSL_1530.
* dITP => 2'-Deoxyinosine 5'-phosphate. dITP + H2O <=> 2'-Deoxyinosine 5'-phosphate + Diphosphate (R03531, EC 3.6.1.66). Catalysed by XTP/dITP diphosphohydrolase: ALSL_0643.
* 2',3'-Cyclic AMP => 3'-AMP. 2',3'-Cyclic AMP + H2O <=> 3'-AMP (R03537, EC 3.1.4.16). Catalysed by 2',3'-cyclic-nucleotide 2'-phosphodiesterase / 3'-nucleotidase: ALSL_0340.
* 3'-AMP => Adenosine. 3'-AMP + H2O <=> Adenosine + Orthophosphate (R01562, EC 3.1.3.6). Catalysed by 2',3'-cyclic-nucleotide 2'-phosphodiesterase / 3'-nucleotidase: ALSL_0340; 5'/3'-nucleotidase: ALSL_1986.
* 2',3'-Cyclic GMP => Guanosine 3'-phosphate. 2',3'-Cyclic GMP + H2O <=> Guanosine 3'-phosphate (R05135, EC 3.1.4.16). Catalysed by 2',3'-cyclic-nucleotide 2'-phosphodiesterase / 3'-nucleotidase: ALSL_0340.
* Guanosine 3'-phosphate => Guanosine. Guanosine 3'-phosphate + H2O <=> Guanosine + Orthophosphate (R02148, EC 3.1.3.6). Catalysed by 2',3'-cyclic-nucleotide 2'-phosphodiesterase / 3'-nucleotidase: ALSL_0340; 5'/3'-nucleotidase: ALSL_1986.
* Sulfate => Adenylyl sulfate. ATP + Sulfate <=> Diphosphate + Adenylyl sulfate (R00529, EC 2.7.7.4). Catalysed by bifunctional enzyme CysN/CysC: ALSL_1397; sulfate adenylyltransferase subunit 2: ALSL_1398; sulfate adenylyltransferase: ALSL_0636.
* Adenylyl sulfate => 3'-Phosphoadenylyl sulfate. ATP + Adenylyl sulfate <=> ADP + 3'-Phosphoadenylyl sulfate (R00509, EC 2.7.1.25). Catalysed by bifunctional enzyme CysN/CysC: ALSL_1397.

The pathway described above: Purine metabolism - Aerosticca soli
KEGG pathway rbd00230
Class: Metabolism > Nucleotide metabolism

[Modules complete in this genome]
* De novo purine biosynthesis, PRPP + glutamine => IMP (M00048)
* Adenine ribonucleotide biosynthesis, IMP => ADP,ATP (M00049)
* Guanine ribonucleotide biosynthesis, IMP => GDP,GTP (M00050)
* PRPP biosynthesis, ribose-5P => PRPP (M00005)
